Gut microbiome atlas model msp_0811: Starch and sucrose metabolism
Organism: [Staphylococcus] sp. CAG:324 (metagenomic species pangenome msp_0811)
16 reactions.
The model file names no subsystems; reactions are grouped by the subsystem or pathway that their identifiers have in BiGG, VMH, KEGG or MetaCyc, so a group may be only a fragment of its pathway.

1. beta-D-Glucoside glucohydrolase (rxn00020), EC 3.2.1.21
   H2O + CELB => 2 beta-D-Glucose  (cytosol)

2. 1,4-beta-D-Glucan glucohydrolase (rxn00222), EC 3.2.1.74, 3.2.1.21
   H2O + CELB => 2 D-Glucose  (cytosol)

3. alpha,alpha-Trehalose:orthophosphate beta-D-glucosyltransferase (rxn01966), EC 2.4.1.64
   Phosphate + H+ + TRHL <=> D-Glucose + beta-D-Glucose 1-phosphate  (cytosol)

4. Amylomaltase (maltotriose) (rxn08126), EC 2.4.1.25
   Maltose + Amylotriose <=> D-Glucose + Maltotetraose  (cytosol)

5. Amylomaltase (maltotetraose) (rxn08127), EC 2.4.1.25
   Maltose + Maltotetraose <=> D-Glucose + Maltopentaose  (cytosol)

6. Amylomaltase (maltopentaose) (rxn08128), EC 2.4.1.25
   Maltose + Maltopentaose <=> D-Glucose + Maltohexaose  (cytosol)

7. beta-D-Glucose 1-phosphate 1,6-phosphomutase (rxn01967), EC 5.4.2.6
   beta-D-Glucose 1-phosphate <=> beta-D-Glucose 6-phosphate  (cytosol)

8. UDPglucuronate 4-epimerase (rxn01008), EC 5.1.3.6
   UDPglucuronate <=> UDPgalacturonate  (cytosol)

9. Trehalose-6-phosphate phosphohydrolase (rxn02004), EC 3.1.3.12
   H2O + Trehalose 6-phosphate => Phosphate + H+ + TRHL  (cytosol)

10. Maltose alpha-D-glucosylmutase (rxn01134), EC 5.4.99.16
   Maltose <=> TRHL  (cytosol)

11. 1,4-alpha-D-Glucan:orthophosphate alpha-D-glucosyltransferase (rxn06096), EC 2.4.1.1
   Phosphate + H+ + Starch <=> Glucose-1-phosphate + Amylose  (cytosol)

12. ATP:alpha-D-glucose-1-phosphate adenyltransferase (rxn00695), EC 2.7.7.27
   ATP + Glucose-1-phosphate <=> PPi + ADPglucose  (cytosol)

13. Cyclomaltodextrin dextrin-hydrolase (decyclizing) (rxn06316), EC 3.2.1.54
   H2O + Cyclomaltodextrin => Maltodextrin  (cytosol)

14. D-Glucoside glucohydrolase (rxn06403), EC 3.2.1.21
   H2O + D-Glucoside => D-Glucose + ROH  (cytosol)

15. 1,4-alpha-D-Glucan maltohydrolase (rxn06097), EC 3.2.1.2
   Starch => 4 D-Glucose + Maltose  (cytosol)

16. alpha-D-Glucoside glucohydrolase (rxn00022), EC 3.2.1.20
   H2O + Maltose => 2 D-Glucose  (cytosol)